Organism: Mus musculus (translated from human by orthology)
Modification: phosphorylation
Evidence: text mining, prediction, high-throughput screens or automatic expansion of pathway diagrams; not curated as such by hand; the effect may be indirect

Proteins and sites reported downstream:
Bnip3: Thr86 [REACH; PMID 33430126]
Cdk1: Thr14 [REACH; PMID 27390173]
Hif1a: Ser654 [REACH; PMID 33430126]
Kdm5c: Ser301 [Sparser; PMID 33430126]
Stat3: Tyr704 [REACH; PMID 32080166]; Tyr705 [REACH; PMID 32080166]

Upstream protein: Id1
Protein name: DNA-binding protein inhibitor ID-1